Pathway: Adherens junction - Fulmarus glacialis (Northern fulmar)
KEGG pathway fga04520
Organism: Fulmarus glacialis (Northern fulmar) (Eukaryotes > Animals > Birds > other Neoaves)
Projected from a reference pathway through KEGG orthologs, so not all of it need apply to this organism.
Class: Cellular Processes > Cellular community - eukaryotes

[Interactions and regulation (reference wiring, genes placed by orthology)]
NECTIN3/104079253 [NECTIN1] binds NECTIN3/104079253 [NECTIN1].
104077563 [CTNND1] activates RAC1 group (RAC1, CDC42, RAC3, 104080594 [RAC2]).
RAC1 group inhibits IQGAP1.
FARP2 activates CDC42.
CDC42 activates WASL and IQGAP1.
CDC42 acts indirectly on RAC1/RAC3/104080594 [RAC2].
WASL activates ACTB/104072104 [ACTB_G1]/104081166 [ACTB_G1].
ACTB/104072104 [ACTB_G1]/104081166 [ACTB_G1] binds 104074797 [ACTN1_4], VCL, TJP1 and CTNNA1.
104074797 [ACTN1_4] binds LMO7 and SSX2IP.
LMO7 binds AFDN.
AFDN binds NECTIN3/104079253 [NECTIN1].
AFDN activates ACTB/104072104 [ACTB_G1]/104081166 [ACTB_G1].
SSX2IP binds AFDN.
CTNNA1 binds 104074797 [ACTN1_4], VCL and CTNNB1.
VCL binds 104080689 [SORBS1].
104080689 [SORBS1] binds AFDN.
IQGAP1 activates ACTB/104072104 [ACTB_G1]/104081166 [ACTB_G1].
RAC1/RAC3/104080594 [RAC2] activates IQGAP1 and WASF2/WASF1/WASF3.
WASF2/WASF1/WASF3 activates ACTB/104072104 [ACTB_G1]/104081166 [ACTB_G1].
ACP1 activates CTNNB1 by dephosphorylation.
CSNK2A2/104080217 [CSNK2A] activates CTNNB1 by phosphorylation.
RHOA activates ACTB/104072104 [ACTB_G1]/104081166 [ACTB_G1].
PTPRB activates CTNNB1 by dephosphorylation.
PTPRF activates CTNNB1 by dephosphorylation.
PTPN1 activates CTNNB1 by dephosphorylation.
PTPN6 activates 104077563 [CTNND1] by dephosphorylation.
104070276 [PTPRJ] activates 104077563 [CTNND1] by dephosphorylation.
104077563 [CTNND1] inhibits RHOA.
TCF7L2/104083813 [LEF1] binds CTNNB1.
IGF1R inhibits CTNNB1 by phosphorylation.
CTNNB1 activates CTNNB1.
IQGAP1 inhibits CTNNB1.
YES1 inhibits 104077563 [CTNND1] by phosphorylation.
YES1 activates FYN and FER by phosphorylation.
FER inhibits CTNNB1 and 104077563 [CTNND1] by phosphorylation.
FYN inhibits CTNNB1 and 104077563 [CTNND1] by phosphorylation.
CTNNA1 dissociates from CTNNB1 and ACTB/104072104 [ACTB_G1]/104081166 [ACTB_G1].
CTNNA1 binds TJP1 and AFDN.
ACTB/104072104 [ACTB_G1]/104081166 [ACTB_G1] binds AFDN.
104081567 [CDH5] binds 104081567 [CDH5].
104081567 [CDH5] binds CTNNB1.
CTNNB1 binds CCM2.
CCM2 binds PDCD10 and SMURF2/SMURF1.
SMURF2/SMURF1 inhibits RHOA by ubiquitination.
RHOA activates ROCK2.
ROCK2 activates MYL2 group (MYL2, MYL7, 104076692 [MYL9], 104070956 [MYL10], 104071639 [MYL12], 104083551 [MYL12]) by phosphorylation.
MET inhibits 104077563 [CTNND1] and CTNNB1 by phosphorylation.
EGFR inhibits 104077563 [CTNND1] and CTNNB1 by phosphorylation.
EGFR acts indirectly on 104077072 [ERK].
104077072 [ERK] acts indirectly on ZNF124.
104083132 [TGFBR2]/104083682 [TGFBR2]/104083831 [TGFBR1] acts indirectly on the complex of SMAD4 + 104075123 [SMAD3].
KRIT1 binds CCM2 and RAP1A/RAP1B.
ARHGAP29 inhibits RHOA.

[Genes]
104079253: LOW QUALITY PROTEIN: nectin-1-like [K06081]
NECTIN3 (104071720): nectin-3 [K06592]
FARP2 (104073560): LOW QUALITY PROTEIN: FERM, RhoGEF and pleckstrin domain-containing protein 2 [K06082]
CDC42 (104076721): cell division control protein 42 homolog isoform X1 [K04393]
RAC1 (104071456): ras-related C3 botulinum toxin substrate 1 [K04392]
104080594: ras-related C3 botulinum toxin substrate 2 [K07860]
RAC3 (104084298): ras-related C3 botulinum toxin substrate 3 [K07861]
WASL (104074926): neural Wiskott-Aldrich syndrome protein isoform X1 [K23612]
IQGAP1 (104080089): ras GTPase-activating-like protein IQGAP1 [K16848]
WASF1 (104074754): wiskott-Aldrich syndrome protein family member 1 [K05753]
WASF2 (104069503): wiskott-Aldrich syndrome protein family member 2 [K05748]
WASF3 (104073719): wiskott-Aldrich syndrome protein family member 3 [K06083]
AFDN (104069192): afadin [K05702]
LMO7 (104076859): LOW QUALITY PROTEIN: LIM domain only protein 7 [K06084]
SSX2IP (104082133): afadin- and alpha-actinin-binding protein [K06085]
104080689: sorbin and SH3 domain-containing protein 1-like [K06086]
104074797: alpha-actinin-1 isoform X1 [K05699]
VCL (104072869): vinculin [K05700]
TJP1 (104081301): tight junction protein ZO-1 isoform X1 [K05701]
104077563: LOW QUALITY PROTEIN: catenin delta-1-like [K05690]
CTNNB1 (104083750): catenin beta-1 [K02105]
CTNNA1 (104078361): catenin alpha-1 [K05691]
104072104: actin, cytoplasmic type 5 isoform X1 [K05692]
ACTB (104075348): actin, cytoplasmic 1 [K05692]
104081166: actin, cytoplasmic 1 isoform X1 [K05692]
RHOA (104080538): transforming protein RhoA [K04513]
ACP1 (104071097): low molecular weight phosphotyrosine protein phosphatase [K14394; EC 3.1.3.2, 3.1.3.48]
PTPRB (104069592): receptor-type tyrosine-protein phosphatase beta [K05694; EC 3.1.3.48]
PTPRF (104080198): receptor-type tyrosine-protein phosphatase F [K05695; EC 3.1.3.48]
PTPN1 (104070820): tyrosine-protein phosphatase non-receptor type 1 [K05696; EC 3.1.3.48]
PTPN6 (104083071): tyrosine-protein phosphatase non-receptor type 6 isoform X1 [K05697; EC 3.1.3.48]
104070276: receptor-type tyrosine-protein phosphatase eta-like [K05698; EC 3.1.3.48]
104080217: casein kinase II subunit alpha [K03097; EC 2.7.11.1]
CSNK2A2 (104083257): casein kinase II subunit alpha' [K03097; EC 2.7.11.1]
TCF7L2 (104083847): transcription factor 7-like 2 [K04491]
104083813: LOW QUALITY PROTEIN: lymphoid enhancer-binding factor 1-like [K04492]
IGF1R (104078904): insulin-like growth factor 1 receptor [K05087; EC 2.7.10.1]
INSR (104083384): insulin receptor [K04527; EC 2.7.10.1]
MET (104083304): hepatocyte growth factor receptor [K05099; EC 2.7.10.1]
EGFR (104079920): epidermal growth factor receptor [K04361; EC 2.7.10.1]
FER (104069666): tyrosine-protein kinase Fer [K08889; EC 2.7.10.2]
FYN (104083477): tyrosine-protein kinase Fyn [K05703; EC 2.7.10.2]
YES1 (104080975): tyrosine-protein kinase Yes [K05705; EC 2.7.10.2]
104077072: mitogen-activated protein kinase 1 [K04371; EC 2.7.11.24]
ZNF124 (104078452): zinc finger protein 124 [K05706]
104083831: TGF-beta receptor type-1 [K04674; EC 2.7.11.30]
104083132: TGF-beta receptor type-2-like [K04388; EC 2.7.11.30]
104083682: TGF-beta receptor type-2 [K04388; EC 2.7.11.30]
104075123: mothers against decapentaplegic homolog 3 isoform X1 [K23605]
SMAD4 (104080776): mothers against decapentaplegic homolog 4 [K04501]
104077708: LOW QUALITY PROTEIN: histone acetyltransferase p300-like [K04498; EC 2.3.1.48]
CREBBP (104079701): CREB-binding protein [K04498; EC 2.3.1.48]
NLK (104079918): serine/threonine-protein kinase NLK [K04468; EC 2.7.11.24]
104081567: cadherin-5 [K06533]
KRIT1 (104070472): krev interaction trapped protein 1 [K17705]
CCM2 (104079248): malcavernin [K26416]
PDCD10 (104071376): programmed cell death protein 10 [K18269]
SMURF2 (104076240): E3 ubiquitin-protein ligase SMURF2 [K04678; EC 2.3.2.26]
SMURF1 (104081149): E3 ubiquitin-protein ligase SMURF1 [K04678; EC 2.3.2.26]
RAP1A (104082410): ras-related protein Rap-1A [K04353]
RAP1B (104084036): ras-related protein Rap-1b [K07836]
ARHGAP29 (104082967): rho GTPase-activating protein 29 [K20644]
ROCK2 (104084359): rho-associated protein kinase 2 [K17388; EC 2.7.11.39]
MYL2 (104074066): myosin regulatory light chain 2, ventricular/cardiac muscle isoform [K10351]
MYL7 (104071014): myosin regulatory light chain 2, atrial isoform [K12754]
104076692: myosin regulatory light polypeptide 9 isoform X1 [K12755]
104070956: myosin regulatory light chain 2B, cardiac muscle isoform [K12756]
104071639: myosin regulatory light chain 2, smooth muscle minor isoform isoform X1 [K12757]
104083551: myosin regulatory light chain 2, smooth muscle minor isoform-like isoform X1 [K12757]
